Organism: Kineococcus rhizosphaerae. Proteins placed by automatic annotation (unreviewed entries).

Member: anhydro-N-acetylmuramic acid kinase (EC 2.7.1.170). Genes: anmK (CLV37_101516, A0A2T0RAW4)
  1,6-anhydro-N-acetyl-beta-muramate + ATP + H2O = N-acetyl-D-muramate 6-phosphate + ADP + H(+) [RHEA:24952]

Pathway: 1,6-anhydro-N-acetylmuramate degradation (amino-sugar metabolism) in Kineococcus rhizosphaerae.
